Organism: Dickeya dadantii 3937. Proteins placed by automatic annotation (unreviewed entries).

Member: gamma-glutamyltransferase (EC 2.3.2.2); glutathione gamma-glutamate hydrolase (EC 3.4.19.13). Genes: ggt (Dda3937_01862, E0SJN0)
  an N-terminal (5-L-glutamyl)-[peptide] + an alpha-amino acid = 5-L-glutamyl amino acid + an N-terminal L-alpha-aminoacyl-[peptide] [RHEA:23904]
  an S-substituted glutathione + H2O = an S-substituted L-cysteinylglycine + L-glutamate [RHEA:59468]
  glutathione + H2O = L-cysteinylglycine + L-glutamate [RHEA:28807]

Pathway: glutathione metabolism (sulfur metabolism) in Dickeya dadantii 3937.
